A KEGG organism pathway
Organism: Shewanella seohaensis (Prokaryotes > Bacteria > other Gammaproteobacteria > Shewanella)
Genes are placed on KEGG's reference pathway by orthology. The organism may not use every step.

[Reaction sequence 1]
1) IMP => N6-(1,2-Dicarboxyethyl)-AMP. GTP + IMP + L-Aspartate <=> GDP + Orthophosphate + N6-(1,2-Dicarboxyethyl)-AMP (R01135, EC 6.3.4.4). Catalysed by adenylosuccinate synthase: N7V09_17925, N7V09_19965.
2) N6-(1,2-Dicarboxyethyl)-AMP => AMP. N6-(1,2-Dicarboxyethyl)-AMP <=> Fumarate + AMP (R01083, EC 4.3.2.2). Catalysed by adenylosuccinate lyase: purB (N7V09_14540).
3) AMP <=> ADP. ATP + AMP <=> 2 ADP (R00127, EC 2.7.4.3). Catalysed by adenylate kinase: adk (N7V09_11130).
4) ADP <=> ATP. ATP + NDP <=> ADP + Nucleoside triphosphate (R00331, EC 2.7.4.6). Catalysed by nucleoside-diphosphate kinase: ndk (N7V09_11850).

[Reaction sequence 2]
1) ADP => dADP. dADP + Thioredoxin disulfide + H2O <=> Thioredoxin + ADP (R02017, EC 1.17.4.1). Catalysed by ribonucleoside-diphosphate reductase alpha chain: nrdA (N7V09_13460); ribonucleoside-diphosphate reductase beta chain: nrdB (N7V09_13465).
2) dADP <=> dATP. ATP + dADP <=> ADP + dATP (R01137, EC 2.7.4.6). Catalysed by nucleoside-diphosphate kinase: ndk.
3) New starting compound: GDP => dGDP. dGDP + Thioredoxin disulfide + H2O <=> GDP + Thioredoxin (R02019, EC 1.17.4.1). Catalysed by ribonucleoside-diphosphate reductase alpha chain: nrdA; ribonucleoside-diphosphate reductase beta chain: nrdB.
4) dGDP <=> dGTP. ATP + dGDP <=> ADP + dGTP (R01857, EC 2.7.4.6). Catalysed by nucleoside-diphosphate kinase: ndk.
5) New starting compound: CDP => dCDP. dCDP + Thioredoxin disulfide + H2O <=> Thioredoxin + CDP (R02024, EC 1.17.4.1). Catalysed by ribonucleoside-diphosphate reductase alpha chain: nrdA; ribonucleoside-diphosphate reductase beta chain: nrdB.
6) dCDP => dCTP. ATP + dCDP <=> ADP + dCTP (R02326, EC 2.7.4.6). Catalysed by nucleoside-diphosphate kinase: ndk.
7) New starting compound: UDP => dUDP. dUDP + Thioredoxin disulfide + H2O <=> Thioredoxin + UDP (R02018, EC 1.17.4.1). Catalysed by ribonucleoside-diphosphate reductase alpha chain: nrdA; ribonucleoside-diphosphate reductase beta chain: nrdB.
8) dUDP => dUTP. ATP + dUDP <=> ADP + dUTP (R02331, EC 2.7.4.6). Catalysed by nucleoside-diphosphate kinase: ndk.

[Reaction sequence 3 (genes listed for only part of it)]
1) 5-Phospho-alpha-D-ribose 1-diphosphate + L-Glutamine => 5-Phosphoribosylamine. 5-Phosphoribosylamine + Diphosphate + L-Glutamate <=> L-Glutamine + 5-Phospho-alpha-D-ribose 1-diphosphate + H2O (R01072, EC 2.4.2.14). Catalysed by amidophosphoribosyltransferase: purF (N7V09_15930).
2) 5-Phosphoribosylamine => 5'-Phosphoribosylglycinamide. ATP + 5-Phosphoribosylamine + Glycine <=> ADP + Orthophosphate + 5'-Phosphoribosylglycinamide (R04144, EC 6.3.4.13). Catalysed by phosphoribosylamine---glycine ligase: purD (N7V09_00135), purD (N7V09_21305).
3) 5'-Phosphoribosylglycinamide => 5'-Phosphoribosyl-N-formylglycinamide. 10-Formyltetrahydrofolate + 5'-Phosphoribosylglycinamide <=> Tetrahydrofolate + 5'-Phosphoribosyl-N-formylglycinamide (R04325, EC 2.1.2.2). Catalysed by phosphoribosylglycinamide formyltransferase 1: purN (N7V09_10565). Alternatively: Formate + ATP + 5'-Phosphoribosylglycinamide <=> ADP + Orthophosphate + 5'-Phosphoribosyl-N-formylglycinamide (R06974, EC 6.3.1.21). Catalysed by phosphoribosylglycinamide formyltransferase 2: purT (N7V09_07245).
4) 5'-Phosphoribosyl-N-formylglycinamide => 2-(Formamido)-N1-(5'-phosphoribosyl)acetamidine. Reaction R04463. No gene is listed for this step.
5) 2-(Formamido)-N1-(5'-phosphoribosyl)acetamidine => Aminoimidazole ribotide. ATP + 2-(Formamido)-N1-(5'-phosphoribosyl)acetamidine <=> ADP + Orthophosphate + Aminoimidazole ribotide (R04208, EC 6.3.3.1). Catalysed by phosphoribosylformylglycinamidine cyclo-ligase: purM (N7V09_10570).
6) Aminoimidazole ribotide => 5-Carboxyamino-1-(5-phospho-D-ribosyl)imidazole. ATP + Aminoimidazole ribotide + HCO3- <=> ADP + Orthophosphate + 5-Carboxyamino-1-(5-phospho-D-ribosyl)imidazole (R07404, EC 6.3.4.18). Catalysed by 5-(carboxyamino)imidazole ribonucleotide synthase: purK (N7V09_07495).
7) 5-Carboxyamino-1-(5-phospho-D-ribosyl)imidazole <=> 1-(5-Phospho-D-ribosyl)-5-amino-4-imidazolecarboxylate (R07405, EC 5.4.99.18). Catalysed by 5-(carboxyamino)imidazole ribonucleotide mutase: purE (N7V09_07500).
8) 1-(5-Phospho-D-ribosyl)-5-amino-4-imidazolecarboxylate <=> 1-(5'-Phosphoribosyl)-5-amino-4-(N-succinocarboxamide)-imidazole. Reaction R04591. No gene is listed for this step.
9) 1-(5'-Phosphoribosyl)-5-amino-4-(N-succinocarboxamide)-imidazole <=> 1-(5'-Phosphoribosyl)-5-amino-4-imidazolecarboxamide. 1-(5'-Phosphoribosyl)-5-amino-4-(N-succinocarboxamide)-imidazole <=> Fumarate + 1-(5'-Phosphoribosyl)-5-amino-4-imidazolecarboxamide (R04559, EC 4.3.2.2). Catalysed by adenylosuccinate lyase: purB.
10) 1-(5'-Phosphoribosyl)-5-amino-4-imidazolecarboxamide => 1-(5'-Phosphoribosyl)-5-formamido-4-imidazolecarboxamide. 10-Formyltetrahydrofolate + 1-(5'-Phosphoribosyl)-5-amino-4-imidazolecarboxamide <=> Tetrahydrofolate + 1-(5'-Phosphoribosyl)-5-formamido-4-imidazolecarboxamide (R04560, EC 2.1.2.3). Catalysed by phosphoribosylaminoimidazolecarboxamide formyltransferase / IMP cyclohydrolase: purH (N7V09_00130).
11) 1-(5'-Phosphoribosyl)-5-formamido-4-imidazolecarboxamide <=> IMP. IMP + H2O <=> 1-(5'-Phosphoribosyl)-5-formamido-4-imidazolecarboxamide (R01127, EC 3.5.4.10). Catalysed by phosphoribosylaminoimidazolecarboxamide formyltransferase / IMP cyclohydrolase: purH.

[Reaction sequence 4 (genes listed for only part of it)]
1) IMP => Xanthosine 5'-phosphate. Reaction R01130. No gene is listed for this step.
2) Xanthosine 5'-phosphate => GMP. ATP + Xanthosine 5'-phosphate + Ammonia <=> AMP + Diphosphate + GMP (R01230, EC 6.3.5.2). Catalysed by GMP synthase (glutamine-hydrolysing): guaA (N7V09_17010), N7V09_18940. Alternatively: ATP + Xanthosine 5'-phosphate + L-Glutamine + H2O <=> AMP + Diphosphate + GMP + L-Glutamate (R01231, EC 6.3.5.2). Catalysed by GMP synthase (glutamine-hydrolysing): guaA, N7V09_18940.
3) GMP <=> GDP. ATP + GMP <=> ADP + GDP (R00332, EC 2.7.4.8). Catalysed by guanylate kinase: gmk (N7V09_04200).
4) GDP <=> GTP. ATP + GDP <=> ADP + GTP (R00330, EC 2.7.4.6). Catalysed by nucleoside-diphosphate kinase: ndk.

[Reaction sequence 5 (genes listed for only part of it)]
1) AMP => IMP. Reaction R00181. No gene is listed for this step.
2) IMP => Inosine. IMP + H2O <=> Inosine + Orthophosphate (R01126, EC 3.1.3.5, 3.1.3.-). Catalysed by 5'-nucleotidase: N7V09_10560; 5'/3'-nucleotidase: surE (N7V09_17645); GMP/IMP 5'-nucleotidase: yrfG (N7V09_01670).
3) From the substrate of step 1: AMP => Adenosine. AMP + H2O <=> Adenosine + Orthophosphate (R00183, EC 3.1.3.5). Catalysed by 5'-nucleotidase: N7V09_10560; 5'/3'-nucleotidase: surE.
4) Adenosine => Inosine. Adenosine + H2O <=> Inosine + Ammonia (R01560, EC 3.5.4.4). Catalysed by purine-nucleoside/S-methyl-5'-thioadenosine phosphorylase / adenosine deaminase: pgeF (N7V09_07405).
5) Inosine <=> Hypoxanthine. Inosine + Orthophosphate <=> Hypoxanthine + alpha-D-Ribose 1-phosphate (R01863, EC 2.4.2.1). Catalysed by purine-nucleoside phosphorylase: deoD (N7V09_18080); purine-nucleoside/S-methyl-5'-thioadenosine phosphorylase / adenosine deaminase: pgeF.
6) Hypoxanthine => Xanthine. Reaction R01768 or R01769. No gene is listed for this step.
7) Xanthine => Urate. Reaction R02103 or R02107. No gene is listed for this step.

[Reaction sequence 6 (genes listed for only part of it)]
1) GMP => Guanosine. GMP + H2O <=> Guanosine + Orthophosphate (R01227, EC 3.1.3.5, 3.1.3.-). Catalysed by 5'-nucleotidase: N7V09_10560; 5'/3'-nucleotidase: surE; GMP/IMP 5'-nucleotidase: yrfG.
2) Guanosine <=> Guanine. Guanosine + Orthophosphate <=> Guanine + alpha-D-Ribose 1-phosphate (R02147, EC 2.4.2.1). Catalysed by purine-nucleoside phosphorylase: deoD; purine-nucleoside/S-methyl-5'-thioadenosine phosphorylase / adenosine deaminase: pgeF.
3) Guanine => Xanthine. Reaction R01676. No gene is listed for this step.
4) Xanthine => Urate. Reaction R02103 or R02107. No gene is listed for this step.

[Further reactions]
1-(5'-Phosphoribosyl)-5-amino-4-imidazolecarboxamide <=> 5-Amino-4-imidazolecarboxyamide. 1-(5'-Phosphoribosyl)-5-amino-4-imidazolecarboxamide + Diphosphate <=> 5-Amino-4-imidazolecarboxyamide + 5-Phospho-alpha-D-ribose 1-diphosphate (R04378, EC 2.4.2.7). Catalysed by adenine phosphoribosyltransferase: apt (N7V09_11100).
Hypoxanthine => IMP. IMP + Diphosphate <=> Hypoxanthine + 5-Phospho-alpha-D-ribose 1-diphosphate (R01132, EC 2.4.2.8). Catalysed by hypoxanthine phosphoribosyltransferase: hpt (N7V09_19415).
Adenine <=> Deoxyadenosine. Deoxyadenosine + Orthophosphate <=> Adenine + 2-Deoxy-D-ribose 1-phosphate (R02557, EC 2.4.2.1). Catalysed by purine-nucleoside phosphorylase: deoD.
dAMP <=> dADP. ATP + dAMP <=> ADP + dADP (R01547, EC 2.7.4.3). Catalysed by adenylate kinase: adk.
dAMP <=> Deoxyadenosine. dAMP + H2O <=> Deoxyadenosine + Orthophosphate (R02088, EC 3.1.3.5, 3.1.3.89). Catalysed by 5'-nucleotidase: N7V09_10560; 5'/3'-nucleotidase: surE; 5'-deoxynucleotidase: yfbR (N7V09_12650).
Deoxyinosine <=> Hypoxanthine. Deoxyinosine + Orthophosphate <=> Hypoxanthine + 2-Deoxy-D-ribose 1-phosphate (R02748, EC 2.4.2.1). Catalysed by purine-nucleoside phosphorylase: deoD.
AMP <=> Adenine. AMP + Diphosphate <=> Adenine + 5-Phospho-alpha-D-ribose 1-diphosphate (R00190, EC 2.4.2.7). Catalysed by adenine phosphoribosyltransferase: apt.
Inosine <=> IMP. ATP + Inosine <=> ADP + IMP (R01131, EC 2.7.1.73). Catalysed by inosine kinase: N7V09_11140.
Adenosine <=> Adenine. Adenosine + Orthophosphate <=> Adenine + alpha-D-Ribose 1-phosphate (R01561, EC 2.4.2.1). Catalysed by purine-nucleoside phosphorylase: deoD; purine-nucleoside/S-methyl-5'-thioadenosine phosphorylase / adenosine deaminase: pgeF.
Xanthine => Xanthosine 5'-phosphate. Xanthosine 5'-phosphate + Diphosphate <=> Xanthine + 5-Phospho-alpha-D-ribose 1-diphosphate (R02142, EC 2.4.2.8). Catalysed by hypoxanthine phosphoribosyltransferase: hpt.
Xanthosine 5'-phosphate => Xanthosine. Xanthosine 5'-phosphate + H2O <=> Xanthosine + Orthophosphate (R02719, EC 3.1.3.5). Catalysed by 5'-nucleotidase: N7V09_10560; 5'/3'-nucleotidase: surE.
Xanthosine <=> Xanthine. Xanthosine + Orthophosphate <=> Xanthine + alpha-D-Ribose 1-phosphate (R02297, EC 2.4.2.1). Catalysed by purine-nucleoside phosphorylase: deoD.
P1,P4-Bis(5'-adenosyl)tetraphosphate => ADP. P1,P4-Bis(5'-adenosyl)tetraphosphate + H2O <=> 2 ADP (R00125, EC 3.6.1.41). Catalysed by bis(5'-nucleosyl)-tetraphosphatase (symmetrical): N7V09_07175.
ATP => AMP. ATP + H2O <=> AMP + Diphosphate (R00087, EC 3.6.1.9). Catalysed by nucleoside triphosphate diphosphatase: mazG (N7V09_17680).
ATP => 3',5'-Cyclic AMP. ATP <=> 3',5'-Cyclic AMP + Diphosphate (R00089, EC 4.6.1.1). Catalysed by adenylate cyclase: N7V09_08050; adenylate cyclase, class 1: N7V09_00400; adenylate cyclase, class 2: cyaB (N7V09_19315).
3',5'-Cyclic AMP => AMP. 3',5'-Cyclic AMP + H2O <=> AMP (R00191, EC 3.1.4.53). Catalysed by 3',5'-cyclic-AMP phosphodiesterase: cpdA (N7V09_19800).
GMP <=> Guanosine. ATP + Guanosine <=> ADP + GMP (R01228, EC 2.7.1.73). Catalysed by inosine kinase: N7V09_11140.
Guanine => GMP. GMP + Diphosphate <=> Guanine + 5-Phospho-alpha-D-ribose 1-diphosphate (R01229, EC 2.4.2.8). Catalysed by hypoxanthine phosphoribosyltransferase: hpt.
dGMP <=> Deoxyguanosine. dGMP + H2O <=> Deoxyguanosine + Orthophosphate (R01968, EC 3.1.3.5, 3.1.3.89). Catalysed by 5'-nucleotidase: N7V09_10560; 5'/3'-nucleotidase: surE; 5'-deoxynucleotidase: yfbR.
dGMP <=> dGDP. ATP + dGMP <=> ADP + dGDP (R02090, EC 2.7.4.8). Catalysed by guanylate kinase: gmk.
N6-Succino-2-amino-2'-deoxyadenylate => dZMP. N6-Succino-2-amino-2'-deoxyadenylate <=> dZMP + Fumarate (R12851, EC 4.3.2.2). Catalysed by adenylosuccinate lyase: purB.
dZMP => dZDP. dZMP + ATP <=> dZDP + ADP (R12852, EC 2.7.4.8). Catalysed by guanylate kinase: gmk.
dZDP => dZTP. dZDP + ATP <=> dZTP + ADP (R12853, EC 2.7.4.6). Catalysed by nucleoside-diphosphate kinase: ndk.
Deoxyguanosine <=> Guanine. Deoxyguanosine + Orthophosphate <=> Guanine + 2-Deoxy-D-ribose 1-phosphate (R01969, EC 2.4.2.1). Catalysed by purine-nucleoside phosphorylase: deoD.
dGTP => Deoxyguanosine. dGTP + H2O <=> Deoxyguanosine + Triphosphate (R01856, EC 3.1.5.1). Catalysed by dGTPase: N7V09_12645.
GTP => GMP. GTP + H2O <=> GMP + Diphosphate (R00426, EC 3.6.1.9). Catalysed by nucleoside triphosphate diphosphatase: mazG.
GTP => Guanosine 3'-diphosphate 5'-triphosphate. ATP + GTP <=> AMP + Guanosine 3'-diphosphate 5'-triphosphate (R00429, EC 2.7.6.5). Catalysed by GTP pyrophosphokinase: relA (N7V09_17695); GTP diphosphokinase / guanosine-3',5'-bis(diphosphate) 3'-diphosphatase: spoT (N7V09_04190).
Guanosine 3'-diphosphate 5'-triphosphate <=> Guanosine 3',5'-bis(diphosphate). Guanosine 3'-diphosphate 5'-triphosphate + H2O <=> Guanosine 3',5'-bis(diphosphate) + Orthophosphate (R03409, EC 3.6.1.11, 3.6.1.40). Catalysed by exopolyphosphatase / guanosine-5'-triphosphate,3'-diphosphate pyrophosphatase: N7V09_00280, ppx (N7V09_11255).
Guanosine 3',5'-bis(diphosphate) <=> GDP. Guanosine 3',5'-bis(diphosphate) + H2O <=> GDP + Diphosphate (R00336, EC 3.1.7.2). Catalysed by GTP diphosphokinase / guanosine-3',5'-bis(diphosphate) 3'-diphosphatase: spoT.
GTP => 3',5'-Cyclic GMP. GTP <=> 3',5'-Cyclic GMP + Diphosphate (R00434, EC 4.6.1.1). Catalysed by adenylate cyclase: N7V09_08050; adenylate cyclase, class 1: N7V09_00400; adenylate cyclase, class 2: cyaB.
ITP => IDP. ITP + H2O <=> IDP + Orthophosphate (R00719, EC 3.6.1.73). Catalysed by inosine/xanthosine triphosphatase: yjjX (N7V09_06395).
IDP <=> ITP. ATP + IDP <=> ADP + ITP (R00722, EC 2.7.4.6). Catalysed by nucleoside-diphosphate kinase: ndk.
ITP => IMP. ITP + H2O <=> IMP + Diphosphate (R00720, EC 3.6.1.66, 3.6.1.8). Catalysed by nucleoside triphosphate diphosphatase: mazG.
ADP-ribose => D-Ribose 5-phosphate. ADP-ribose + H2O <=> AMP + D-Ribose 5-phosphate (R01054, EC 3.6.1.13, 3.6.1.-). Catalysed by ADP-ribose diphosphatase: nudF (N7V09_19810); ADP compounds hydrolase: nudE (N7V09_01640).
alpha-D-Ribose 1-phosphate <=> D-Ribose 5-phosphate (R01057, EC 5.4.2.2, 5.4.2.7). Catalysed by phosphoglucomutase: pgm (N7V09_12700); phosphopentomutase: N7V09_18085.
dIDP <=> dITP. ATP + dIDP <=> ADP + dITP (R03530, EC 2.7.4.6). Catalysed by nucleoside-diphosphate kinase: ndk.
2',3'-Cyclic AMP => 3'-AMP. 2',3'-Cyclic AMP + H2O <=> 3'-AMP (R03537, EC 3.1.4.16). Catalysed by 2',3'-cyclic-nucleotide 2'-phosphodiesterase / 3'-nucleotidase: N7V09_15395.
3'-AMP => Adenosine. 3'-AMP + H2O <=> Adenosine + Orthophosphate (R01562, EC 3.1.3.6). Catalysed by 2',3'-cyclic-nucleotide 2'-phosphodiesterase / 3'-nucleotidase: N7V09_15395; 5'/3'-nucleotidase: surE.
2',3'-Cyclic GMP => Guanosine 3'-phosphate. 2',3'-Cyclic GMP + H2O <=> Guanosine 3'-phosphate (R05135, EC 3.1.4.16). Catalysed by 2',3'-cyclic-nucleotide 2'-phosphodiesterase / 3'-nucleotidase: N7V09_15395.
Guanosine 3'-phosphate => Guanosine. Guanosine 3'-phosphate + H2O <=> Guanosine + Orthophosphate (R02148, EC 3.1.3.6). Catalysed by 2',3'-cyclic-nucleotide 2'-phosphodiesterase / 3'-nucleotidase: N7V09_15395; 5'/3'-nucleotidase: surE.
Sulfate => Adenylyl sulfate. ATP + Sulfate <=> Diphosphate + Adenylyl sulfate (R00529, EC 2.7.7.4). Catalysed by sulfate adenylyltransferase subunit 1: cysN (N7V09_19075); sulfate adenylyltransferase subunit 2: cysD (N7V09_19080).
Adenylyl sulfate => 3'-Phosphoadenylyl sulfate. ATP + Adenylyl sulfate <=> ADP + 3'-Phosphoadenylyl sulfate (R00509, EC 2.7.1.25). Catalysed by adenylylsulfate kinase: cysC (N7V09_19065).

Name of this pathway: Purine metabolism - Shewanella seohaensis
KEGG pathway sseh00230
Class: Metabolism > Nucleotide metabolism

[Modules complete in this genome]
Adenine ribonucleotide biosynthesis, IMP => ADP,ATP (M00049)
Deoxyribonucleotide biosynthesis, ADP/GDP/CDP/UDP => dATP/dGTP/dCTP/dUTP (M00053)
